Folate biosynthesis in Candidatus Desulfofervidus auxilii HS1

Genome GCF_001577525.1 (Thermodesulfobacteriota); 5 of 9 orthologous groups present.

- FolE2, GTP cyclohydrolase II (COG1469; EC 3.5.4.16): HS1_RS10565 (WP_066065105.1, 259 aa)
- NIF3, GTP cyclohydrolase II (COG0327; EC 3.5.4.16): HS1_RS01635 (WP_066060427.1, 262 aa)
- FolK, 7,8-dihydro-6-hydroxymethylpterin-pyrophosphokinase (COG0801; EC 2.7.6.3): HS1_RS01310 (WP_066060374.1, 161 aa)
- FolP, Dihydropteroate synthase (COG0294; EC 2.5.1.15): HS1_RS05750 (WP_066062184.1, 277 aa)
- FolC, Folylpolyglutamate synthase/Dihydrofolate synthase (COG0285; EC 6.3.2.12;EC 6.3.2.17): HS1_RS04260 (WP_066061397.1, 422 aa)
Not found in this genome: FolE (COG0302), PhoA (COG1785), FolB (COG1539), FolA (COG0262)
